IMP biosynthesis via de novo pathway in Burkholderia paludis

Class: Purine metabolism. Proteins placed by automatic annotation (unreviewed entries).

Sub-pathway: IMP from 5-formamido-1-(5-phospho-D-ribosyl)imidazole-4-carboxamide
Step 1 of 1: IMP cyclohydrolase (EC 3.5.4.10); phosphoribosylaminoimidazolecarboxamide formyltransferase (EC 2.1.2.3). Genes: purH (BPA30113_03763, A0A6J5E6H2)
  IMP + H2O = 5-formamido-1-(5-phospho-D-ribosyl)imidazole-4-carboxamide [RHEA:18445]
  (6R)-10-formyltetrahydrofolate + 5-amino-1-(5-phospho-beta-D-ribosyl)imidazole-4-carboxamide = 5-formamido-1-(5-phospho-D-ribosyl)imidazole-4-carboxamide + (6S)-5,6,7,8-tetrahydrofolate [RHEA:22192]

Sub-pathway: N(1)-(5-phospho-D-ribosyl)glycinamide from 5-phospho-alpha-D-ribose 1-diphosphate
Step 1 of 2: amidophosphoribosyltransferase (EC 2.4.2.14). Genes: purF (BPA30113_00115, A0A6J5DD11)
  5-phospho-beta-D-ribosylamine + L-glutamate + diphosphate = 5-phospho-alpha-D-ribose 1-diphosphate + L-glutamine + H2O [RHEA:14905]
Step 2 of 2: phosphoribosylamine--glycine ligase (EC 6.3.4.13). Genes: purD (BPA30113_05990, A0A6J5F320)
  5-phospho-beta-D-ribosylamine + glycine + ATP = N(1)-(5-phospho-beta-D-ribosyl)glycinamide + ADP + phosphate + H(+) [RHEA:17453]

Sub-pathway: N(2)-formyl-N(1)-(5-phospho-D-ribosyl)glycinamide from N(1)-(5-phospho-D-ribosyl)glycinamide (10-formyl THF route)
Step 1 of 1: phosphoribosylglycinamide formyltransferase 1 (EC 2.1.2.2). Genes: purN (BPA30113_01847, A0A6J5DSX5)
  N(1)-(5-phospho-beta-D-ribosyl)glycinamide + (6R)-10-formyltetrahydrofolate = N(2)-formyl-N(1)-(5-phospho-beta-D-ribosyl)glycinamide + (6S)-5,6,7,8-tetrahydrofolate + H(+) [RHEA:15053]

Sub-pathway: N(2)-formyl-N(1)-(5-phospho-D-ribosyl)glycinamide from N(1)-(5-phospho-D-ribosyl)glycinamide (formate route)
Step 1 of 1: phosphoribosylglycinamide formyltransferase 2 (EC 6.3.1.21). Genes: purT (BPA30113_06015, A0A6J5F4C0)
  N(1)-(5-phospho-beta-D-ribosyl)glycinamide + formate + ATP = N(2)-formyl-N(1)-(5-phospho-beta-D-ribosyl)glycinamide + ADP + phosphate + H(+) [RHEA:24829]

Sub-pathway: 5-amino-1-(5-phospho-D-ribosyl)imidazole from N(2)-formyl-N(1)-(5-phospho-D-ribosyl)glycinamide
Step 1 of 2: phosphoribosylformylglycinamidine synthase (EC 6.3.5.3). Genes: purL (BPA30113_05129, A0A6J5F2P9)
  N(2)-formyl-N(1)-(5-phospho-beta-D-ribosyl)glycinamide + L-glutamine + ATP + H2O = 2-formamido-N(1)-(5-O-phospho-beta-D-ribosyl)acetamidine + L-glutamate + ADP + phosphate + H(+) [RHEA:17129]
Step 2 of 2: phosphoribosylformylglycinamidine cyclo-ligase (EC 6.3.3.1). Genes: purM (BPA30113_04087, A0A6J5E5Q8)
  2-formamido-N(1)-(5-O-phospho-beta-D-ribosyl)acetamidine + ATP = 5-amino-1-(5-phospho-beta-D-ribosyl)imidazole + ADP + phosphate + H(+) [RHEA:23032]

Sub-pathway: 5-amino-1-(5-phospho-D-ribosyl)imidazole-4-carboxylate from 5-amino-1-(5-phospho-D-ribosyl)imidazole (N5-CAIR route)
Step 1 of 2: 5-(carboxyamino)imidazole ribonucleotide synthase (EC 6.3.4.18). Genes: purK (BPA30113_01956, A0A6J5F0S5)
  5-amino-1-(5-phospho-beta-D-ribosyl)imidazole + hydrogencarbonate + ATP = 5-carboxyamino-1-(5-phospho-D-ribosyl)imidazole + ADP + phosphate + 2 H(+) [RHEA:19317]
Step 2 of 2: 5-(carboxyamino)imidazole ribonucleotide mutase (EC 5.4.99.18). Genes: purE (BPA30113_01957, A0A6J5F449)
  5-carboxyamino-1-(5-phospho-D-ribosyl)imidazole + H(+) = 5-amino-1-(5-phospho-D-ribosyl)imidazole-4-carboxylate [RHEA:13193]

Sub-pathway: 5-amino-1-(5-phospho-D-ribosyl)imidazole-4-carboxamide from 5-amino-1-(5-phospho-D-ribosyl)imidazole-4-carboxylate
Step 1 of 2: phosphoribosylaminoimidazolesuccinocarboxamide synthase (EC 6.3.2.6). Genes: purC (BPA30113_01958, A0A6J5F5H2)
  5-amino-1-(5-phospho-D-ribosyl)imidazole-4-carboxylate + L-aspartate + ATP = (2S)-2-[5-amino-1-(5-phospho-beta-D-ribosyl)imidazole-4-carboxamido]succinate + ADP + phosphate + 2 H(+) [RHEA:22628]
Step 2 of 2: adenylosuccinate lyase (EC 4.3.2.2). Genes: BPA30113_03738 (A0A6J5E5K6)
  (2S)-2-[5-amino-1-(5-phospho-beta-D-ribosyl)imidazole-4-carboxamido]succinate = 5-amino-1-(5-phospho-beta-D-ribosyl)imidazole-4-carboxamide + fumarate [RHEA:23920]
  N(6)-(1,2-dicarboxyethyl)-AMP = fumarate + AMP [RHEA:16853]

Sub-pathway: formate from 10-formyl-5,6,7,8-tetrahydrofolate
Step 1 of 1: formyltetrahydrofolate deformylase (EC 3.5.1.10). Genes: purU (BPA30113_03250, A0A6J5EB34), purU (BPA30113_02477, A0A6J5EG76)
  (6R)-10-formyltetrahydrofolate + H2O = (6S)-5,6,7,8-tetrahydrofolate + formate + H(+) [RHEA:19833]
